Organism: Cucumis sativus
Source: MapMan bin assignment (MapMan store resource 536)

Genes assigned to this bin (2):
- csav3_2g025100
- csav3_1g034030

MapMan bin: Protein translocation > chloroplast > thylakoid membrane SRP insertion system > membrane insertase (ALB3/ALB4)
Identifier: 23.1.7.5
Parent bin: Protein translocation > chloroplast > thylakoid membrane SRP insertion system
